DUMP biosynthesis in Pollutimonas bauzanensis

Class: Pyrimidine metabolism. Proteins placed by automatic annotation (unreviewed entries).

Sub-pathway: dUMP from dCTP (dUTP route)
Step 1 of 2: dCTP deaminase (EC 3.5.4.13). Genes: dcd (SAMN04488135_10291, A0A1M5PXB5)
  dCTP + H2O + H(+) = dUTP + NH4(+) [RHEA:22680]
Step 2 of 2: dUTP diphosphatase (EC 3.6.1.23). Genes: dut (SAMN04488135_107181, A0A1M5XW18)
  dUTP + H2O = dUMP + diphosphate + H(+) [RHEA:10248]
